MapMan bin: Protein modification > targeting peptide maturation > plastid > carboxy-terminal processing peptidase (CtpA)
Species: Olea europaea
Database: MapMan bin assignment (PLAZA 5.0)
Identifier: 18.11.3.3
Parent bin: Protein modification > targeting peptide maturation > plastid

Genes assigned to this bin (1):
- Oeu021517.2
